Quorum sensing - Luteimonas sp. JM171
KEGG pathway luj02024
Organism: Luteimonas sp. JM171 (Prokaryotes > Bacteria > other Gammaproteobacteria > Luteimonas)
Derived from the reference map by orthology, which does not show that the pathway is active here.
Only part of this genome's gene assignments is listed here.
Class: Cellular Processes > Cellular community - prokaryotes

Quorum sensing (QS) is a regulatory system that allows bacteria to share information about cell density and adjust gene expression accordingly. All QS bacteria produce and release chemical signal molecules called autoinducers (AIs) that increase in concentration as a function of cell density. The most commonly studied AIs belong to one of the following three categories: acylated homoserine lactones, also referred to as AI-1, used by Gram-negative bacteria; peptide signals, used by Gram-positive bacteria; and AI-2, used by both Gram-negative and Gram-positive bacteria. QS can be divided into at least 4 steps: production of AIs by the bacterial cell; release of AIs, either actively or passively, into the surrounding environment; recognition of AIs by specific receptors; and leading to changes in gene regulation once they exceed a threshold concentration. The processes controlled by QS include virulence, competence, conjugation, antibiotic production, motility, sporulation, and biofilm formation.

[Genes]
- BGP89_06860: anthranilate synthase component I [K01657; EC 4.1.3.27]
- BGP89_00735: preprotein translocase subunit SecY [K03076]
- BGP89_13200: hypothetical protein [K09936]
- BGP89_01045: hypothetical protein [K14645; EC 3.4.21.-]
